A KEGG organism pathway
Organism: Hymenobacter volaticus (Prokaryotes > Bacteria > Bacteroidota > Hymenobacter)
Genes are placed on KEGG's reference pathway by orthology. The organism may not use every step.

Reaction sequence 1:
(1) D-Glucose 1-phosphate => dTDP-glucose. dTTP + D-Glucose 1-phosphate <=> Diphosphate + dTDP-glucose (R02328, EC 2.7.7.24). Catalysed by glucose-1-phosphate thymidylyltransferase: MUN86_01410, MUN86_20225, rfbA (MUN86_21515).
(2) dTDP-glucose => dTDP-4-oxo-6-deoxy-D-glucose. dTDP-glucose <=> dTDP-4-oxo-6-deoxy-D-glucose + H2O (R06513, EC 4.2.1.46). Catalysed by dTDP-glucose 4,6-dehydratase: rfbB (MUN86_21525).
(3) dTDP-4-oxo-6-deoxy-D-glucose <=> dTDP-4-dehydro-beta-L-rhamnose (R06514, EC 5.1.3.13). Catalysed by dTDP-4-dehydrorhamnose 3,5-epimerase: rfbC (MUN86_04905).
(4) dTDP-4-dehydro-beta-L-rhamnose => dTDP-L-rhamnose. dTDP-L-rhamnose + NADP+ <=> dTDP-4-dehydro-beta-L-rhamnose + NADPH + H+ (R02777, EC 1.1.1.133). Catalysed by dTDP-4-dehydrorhamnose reductase: rfbD (MUN86_03880), MUN86_18465, rfbD (MUN86_19105), MUN86_19110.

Reaction sequence 2:
(1) UDP-N-acetyl-alpha-D-glucosamine => UDP-N-acetyl-2-amino-2-deoxy-D-glucuronate. UDP-N-acetyl-alpha-D-glucosamine + 2 NAD+ + H2O <=> UDP-N-acetyl-2-amino-2-deoxy-D-glucuronate + 2 NADH + 2 H+ (R00421, EC 1.1.1.136). Catalysed by UDP-N-acetyl-D-glucosamine/UDP-N-acetyl-D-galactosamine dehydrogenase: MUN86_21535.
(2) UDP-N-acetyl-2-amino-2-deoxy-D-glucuronate <=> UDP-N-acetyl-D-galactosaminuronic acid (R08706, EC 5.1.3.45). Catalysed by UDP-N-acetylglucosamine/UDP-N-acetyl-alpha-D-glucosaminouronate 4-epimerase: MUN86_21520.
(3) From the substrate of step 1: UDP-N-acetyl-alpha-D-glucosamine <=> UDP-N-acetyl-D-galactosamine (R00418, EC 5.1.3.7). Catalysed by UDP-N-acetylglucosamine/UDP-N-acetyl-alpha-D-glucosaminouronate 4-epimerase: MUN86_21520.
(4) UDP-N-acetyl-D-galactosamine => UDP-N-acetyl-D-galactosaminuronic acid. UDP-N-acetyl-D-galactosamine + 2 NAD+ + H2O <=> UDP-N-acetyl-D-galactosaminuronic acid + 2 NADH + 2 H+ (R06894, EC 1.1.1.-). Catalysed by UDP-N-acetyl-D-glucosamine/UDP-N-acetyl-D-galactosamine dehydrogenase: MUN86_21535.

Reaction sequence 3 (genes listed for only part of it):
(1) UDP-N-acetyl-alpha-D-glucosamine => UDP-N-acetyl-2-amino-2-deoxy-D-glucuronate. Reaction R00421 (MUN86_21535), as in step 1 of reaction sequence 2.
(2) UDP-N-acetyl-2-amino-2-deoxy-D-glucuronate => UDP-2-acetamido-2-deoxy-alpha-D-ribo-hex-3-uluronate. UDP-N-acetyl-2-amino-2-deoxy-D-glucuronate + NAD+ <=> UDP-2-acetamido-2-deoxy-alpha-D-ribo-hex-3-uluronate + NADH + H+ (R10140, EC 1.1.1.335). Catalysed by UDP-N-acetyl-2-amino-2-deoxyglucuronate dehydrogenase: MUN86_08610.
(3) UDP-2-acetamido-2-deoxy-alpha-D-ribo-hex-3-uluronate => UDP-2-acetamido-3-amino-2,3-dideoxy-alpha-D-glucuronate. UDP-2-acetamido-2-deoxy-alpha-D-ribo-hex-3-uluronate + L-Glutamate <=> UDP-2-acetamido-3-amino-2,3-dideoxy-alpha-D-glucuronate + 2-Oxoglutarate (R10141, EC 2.6.1.98). Catalysed by UDP-2-acetamido-2-deoxy-ribo-hexuluronate aminotransferase: MUN86_08600.
(4) UDP-2-acetamido-3-amino-2,3-dideoxy-alpha-D-glucuronate => UDP-2,3-diacetamido-2,3-dideoxy-alpha-D-glucuronate. Acetyl-CoA + UDP-2-acetamido-3-amino-2,3-dideoxy-alpha-D-glucuronate <=> CoA + UDP-2,3-diacetamido-2,3-dideoxy-alpha-D-glucuronate (R10100, EC 2.3.1.201). Catalysed by UDP-2-acetamido-3-amino-2,3-dideoxy-glucuronate N-acetyltransferase: MUN86_21540.
(5) UDP-2,3-diacetamido-2,3-dideoxy-alpha-D-glucuronate => UDP-2,3-diacetamido-2,3-dideoxy-alpha-D-mannuronate. Reaction R09600. No gene is listed for this step.

Reaction sequence 4 (genes listed for only part of it):
(1) GDP-mannose => GDP-4-dehydro-6-deoxy-D-mannose. Reaction R00888. No gene is listed for this step.
(2) GDP-4-dehydro-6-deoxy-D-mannose => GDP-6-deoxy-D-mannose. GDP-6-deoxy-D-mannose + NAD+ <=> GDP-4-dehydro-6-deoxy-D-mannose + NADH + H+ (R03397, EC 1.1.1.281). Catalysed by GDP-4-dehydro-6-deoxy-D-mannose reductase: MUN86_04770. Alternatively: GDP-6-deoxy-D-mannose + NADP+ <=> GDP-4-dehydro-6-deoxy-D-mannose + NADPH + H+ (R03399, EC 1.1.1.281). Catalysed by GDP-4-dehydro-6-deoxy-D-mannose reductase: MUN86_04770.

Further reactions:
- UDP-N-acetyl-alpha-D-glucosamine => UDP-2-acetamido-2,6-dideoxy-beta-L-arabino-hexos-4-ulose. UDP-N-acetyl-alpha-D-glucosamine <=> UDP-2-acetamido-2,6-dideoxy-beta-L-arabino-hexos-4-ulose + H2O (R09697, EC 4.2.1.115). Catalysed by UDP-N-acetylglucosamine 4,6-dehydratase: pseB (MUN86_08790).
- UDP-glucose => UDP-glucuronate. UDP-glucose + H2O + 2 NAD+ <=> UDP-glucuronate + 2 NADH + 2 H+ (R00286, EC 1.1.1.22). Catalysed by UDPglucose 6-dehydrogenase: MUN86_04695.
- D-Glucose 1-phosphate <=> CDP-glucose. CTP + D-Glucose 1-phosphate <=> Diphosphate + CDP-glucose (R00956, EC 2.7.7.33). Catalysed by glucose-1-phosphate cytidylyltransferase: rfbF (MUN86_04915).
- dTDP-4-amino-4,6-dideoxy-D-galactose => dTDP-4-acetamido-4,6-dideoxy-alpha-D-galactose. Acetyl-CoA + dTDP-4-amino-4,6-dideoxy-D-galactose <=> CoA + dTDP-4-acetamido-4,6-dideoxy-alpha-D-galactose (R10142, EC 2.3.1.210). Catalysed by dTDP-4-amino-4,6-dideoxy-D-galactose acyltransferase: MUN86_04705.
- D-Mannose 1-phosphate <=> GDP-mannose. GTP + D-Mannose 1-phosphate <=> Diphosphate + GDP-mannose (R00885, EC 2.7.7.13). Catalysed by mannose-1-phosphate guanylyltransferase: MUN86_18385.
- D-Glucose 1-phosphate <=> UDP-glucose. UTP + D-Glucose 1-phosphate <=> Diphosphate + UDP-glucose (R00289, EC 2.7.7.9). Catalysed by UTP--glucose-1-phosphate uridylyltransferase: MUN86_27050.

Other genes on the map:
- glf (MUN86_19115): UDP-galactopyranose mutase [K01854; EC 5.4.99.9]
- MUN86_05525: GDP-mannose 4,6-dehydratase [K08679; EC 5.1.3.6]
- MUN86_21120: phosphoheptose isomerase [K01809; EC 5.3.1.8]

Name of this pathway: O-Antigen nucleotide sugar biosynthesis - Hymenobacter volaticus
KEGG pathway hvl00541
Class: Metabolism > Glycan biosynthesis and metabolism

Modules complete in this genome:
- CMP-KDO biosynthesis, ribulose-5P => CMP-KDO (M00063)
- ADP-LDmanHep biosynthesis, sedoheptulose-7P => ADP-LDmanHep (M00064)
- dTDP-L-Rha biosynthesis, Glc-1P => dTDP-L-Rha (M00793)
- UDP-GalNAcA biosynthesis, UDP-GlcNAc => UDP-GalNAcA (M01036)
